Organism: Phaseolus vulgaris
Source: CommonbeanCyc enzyme list, placed on PMN pathways by enzyme name (computationally predicted pathway/genome database)

Reaction steps:
1. (3S)-2,3-epoxy-2,3-dihydrosqualene => lupeol (EC 5.4.99.41)
   enzyme: lupeol synthase, encoded by Phvul.002G302200, Phvul.004G178500

Genes (2): Phvul.002G302200, Phvul.004G178500

Pathway name: lupeol biosynthesis

Identifier: PWY-112
Pathway class: Triterpenoid Biosynthesis
Evidence in the reference record: experimental
References: PMID 10930257, 9883589

Summary (from the reference record of this pathway):
General Information: Thousands of nonsteroidal triterpenes have been identified and, in spite of their elusive functions, the ubiquity of these compounds among higher plants implies that they are essential. Lupeol is a pentacyclic triterpene present in plants but not fungi and animals. Lupeol displays anti-inflammatory properties when administered to rats, yet, unlike other non-steroidal anti-inflammatory drugs, had no antinociceptive, anti-pyretic and ulcerogenic actions [PMID 11378285]. Lupeol was also reported to be involved in apoptosis [PMID 14719056]. Key Notes on the Enzymes: Lupeol is synthesized by oxidosqualene cyclases from oxidosqualene. These enzymes catalyze the cyclization, rearrangement and deprotonation of oxidosqualene to simultaneously form a variety of triterpene compounds in varying amounts. The first lupeol synthase identified from Arabidopsis thaliana was thus shown to catalyze the formation of -not only- lupeol but lupan-3β,20-diol, β-amyrin, germanicol, taraxasterol and Ψ-taraxasterol [PMID 10930257].
